XMP biosynthesis via de novo pathway in Microbulbifer yueqingensis

Class: Purine metabolism. Proteins placed by automatic annotation (unreviewed entries).

Sub-pathway: XMP from IMP
Step 1 of 1: IMP dehydrogenase (EC 1.1.1.205). Genes: guaB (SAMN05216212_0330, A0A1G8UYM2)
  IMP + NAD(+) + H2O = XMP + NADH + H(+) [RHEA:11708]
